# Histidine metabolism - Roseibium porphyridii
KEGG pathway rpop00340
Organism: Roseibium porphyridii (Prokaryotes > Bacteria > Alphaproteobacteria > Roseibium)
Genes are placed on KEGG's reference pathway by orthology. The organism may not use every step.
Class: Metabolism > Amino acid metabolism

Histidine biosynthesis, PRPP => histidine (module M00026, complete in this genome)
(1) 5-Phospho-alpha-D-ribose 1-diphosphate <=> 1-(5-Phospho-D-ribosyl)-ATP. 1-(5-Phospho-D-ribosyl)-ATP + Diphosphate <=> ATP + 5-Phospho-alpha-D-ribose 1-diphosphate (R01071, EC 2.4.2.17). Catalysed by ATP phosphoribosyltransferase: hisG (K1718_23130); ATP phosphoribosyltransferase regulatory subunit: K1718_23125.
(2) 1-(5-Phospho-D-ribosyl)-ATP => Phosphoribosyl-AMP. 1-(5-Phospho-D-ribosyl)-ATP + H2O <=> Phosphoribosyl-AMP + Diphosphate (R04035, EC 3.6.1.31). Catalysed by phosphoribosyl-ATP pyrophosphohydrolase: K1718_01480.
(3) Phosphoribosyl-AMP => 5-(5-Phospho-D-ribosylaminoformimino)-1-(5-phosphoribosyl)-imidazole-4-carboxamide. Phosphoribosyl-AMP + H2O <=> 5-(5-Phospho-D-ribosylaminoformimino)-1-(5-phosphoribosyl)-imidazole-4-carboxamide (R04037, EC 3.5.4.19). Catalysed by phosphoribosyl-AMP cyclohydrolase: hisI (K1718_12985), hisI (K1718_14125).
(4) 5-(5-Phospho-D-ribosylaminoformimino)-1-(5-phosphoribosyl)-imidazole-4-carboxamide <=> N-(5'-Phospho-D-1'-ribulosylformimino)-5-amino-1-(5''-phospho-D-ribosyl)-4-imidazolecarboxamide (R04640, EC 5.3.1.16). Catalysed by phosphoribosylformimino-5-aminoimidazole carboxamide ribotide isomerase: hisA (K1718_01470).
(5) N-(5'-Phospho-D-1'-ribulosylformimino)-5-amino-1-(5''-phospho-D-ribosyl)-4-imidazolecarboxamide => D-erythro-1-(Imidazol-4-yl)glycerol 3-phosphate. N-(5'-Phospho-D-1'-ribulosylformimino)-5-amino-1-(5''-phospho-D-ribosyl)-4-imidazolecarboxamide + L-Glutamine <=> D-erythro-1-(Imidazol-4-yl)glycerol 3-phosphate + 1-(5'-Phosphoribosyl)-5-amino-4-imidazolecarboxamide + L-Glutamate (R04558, EC 4.3.2.10). Catalysed by imidazole glycerol-phosphate synthase subunit HisF: hisF (K1718_01475); imidazole glycerol-phosphate synthase subunit HisH: hisH (K1718_01460).
(6) D-erythro-1-(Imidazol-4-yl)glycerol 3-phosphate => 3-(Imidazol-4-yl)-2-oxopropyl phosphate. D-erythro-1-(Imidazol-4-yl)glycerol 3-phosphate <=> 3-(Imidazol-4-yl)-2-oxopropyl phosphate + H2O (R03457, EC 4.2.1.19). Catalysed by imidazoleglycerol-phosphate dehydratase: hisB (K1718_01450).
(7) 3-(Imidazol-4-yl)-2-oxopropyl phosphate <=> L-Histidinol phosphate. L-Histidinol phosphate + 2-Oxoglutarate <=> 3-(Imidazol-4-yl)-2-oxopropyl phosphate + L-Glutamate (R03243, EC 2.6.1.9). Catalysed by histidinol-phosphate aminotransferase: hisC (K1718_03075).
(8) L-Histidinol phosphate => L-Histidinol. L-Histidinol phosphate + H2O <=> L-Histidinol + Orthophosphate (R03013, EC 3.1.3.15). Catalysed by histidinol-phosphatase: hisN (K1718_04905).
(9) L-Histidinol => L-Histidinal. L-Histidinol + NAD+ <=> L-Histidinal + NADH + H+ (R03012, EC 1.1.1.23). Catalysed by histidinol dehydrogenase: hisD (K1718_20900).
(10) L-Histidinal => L-Histidine. L-Histidinal + H2O + NAD+ <=> L-Histidine + NADH + H+ (R01163, EC 1.1.1.23). Catalysed by histidinol dehydrogenase: hisD.

Histidine degradation, histidine => N-formiminoglutamate => glutamate (module M00045, complete in this genome)
(1) L-Histidine => Urocanate. L-Histidine <=> Urocanate + Ammonia (R01168, EC 4.3.1.3). Catalysed by histidine ammonia-lyase: hutH (K1718_06525).
(2) Urocanate => 4-Imidazolone-5-propanoate. 4-Imidazolone-5-propanoate <=> Urocanate + H2O (R02914, EC 4.2.1.49). Catalysed by urocanate hydratase: K1718_06515.
(3) 4-Imidazolone-5-propanoate => N-Formimino-L-glutamate. 4-Imidazolone-5-propanoate + H2O <=> N-Formimino-L-glutamate (R02288, EC 3.5.2.7). Catalysed by imidazolonepropionase: hutI (K1718_06530).
(4) N-Formimino-L-glutamate => N-Formyl-L-glutamate. N-Formimino-L-glutamate + H2O <=> N-Formyl-L-glutamate + Ammonia (R02286, EC 3.5.3.13). Catalysed by formimidoylglutamate deiminase: K1718_06535.
(5) N-Formyl-L-glutamate => L-Glutamate. N-Formyl-L-glutamate + H2O <=> Formate + L-Glutamate (R00525, EC 3.5.1.68). Catalysed by N-formylglutamate deformylase: K1718_00890, hutG (K1718_06520).

Further reactions
* L-Glutamate + L-Cysteine => gamma-L-Glutamyl-L-cysteine. ATP + L-Glutamate + L-Cysteine <=> ADP + Orthophosphate + gamma-L-Glutamyl-L-cysteine (R00894, EC 6.3.2.2). Catalysed by glutamate---cysteine ligase: K1718_23245.
* L-Histidine => Hercynine. L-Histidine + 3 S-Adenosyl-L-methionine + H+ <=> Hercynine + 3 S-Adenosyl-L-homocysteine (R01169, EC 2.1.1.44). Catalysed by L-histidine Nalpha-methyltransferase: egtD (K1718_19135).
* Imidazole-4-acetaldehyde => Imidazole-4-acetate. Imidazole-4-acetaldehyde + NAD+ + H2O <=> Imidazole-4-acetate + NADH + H+ (R04065, EC 1.2.1.3). Catalysed by aldehyde dehydrogenase (NAD+): K1718_11675, K1718_19265, K1718_21895.
* L-Histidine => Histamine. L-Histidine <=> Histamine + CO2 (R01167, EC 4.1.1.22). Catalysed by histidine decarboxylase: hdcA (K1718_17795).

Modules complete in this genome
* Histidine biosynthesis, PRPP => histidine (M00026)
* Histidine degradation, histidine => N-formiminoglutamate => glutamate (M00045)
